Organism: Homo sapiens

Predicted complexes listed under this subunit:
- NOG, [this subunit] [hu.MAP3]
- [this subunit], C1QTNF3 [hu.MAP3]
- CSPG5, NOG, [this subunit] [hu.MAP3]
- NOG, [this subunit], C1QTNF3 [hu.MAP3]

Subunit: MUC16